Streptomyces viridifaciens ATCC 11989
=====================================

Carbohydrate-active enzymes of this genome, by CAZy family (locus or protein name [GenBank protein]).
Taxonomy ID: 48665
Lineage: cellular organisms; Bacteria; Bacillati; Actinomycetota; Actinomycetes; Kitasatosporales; Streptomycetaceae; Streptomyces
Glycoside Hydrolases (GH) in 78 proteins; GlycosylTransferases (GT) in 67 proteins; Polysaccharide Lyases (PL) in 2 proteins; Carbohydrate Esterases (CE) in 9 proteins; Auxiliary Activitys (AA) in 2 proteins; Carbohydrate-Binding Modules (CBM) in 49 proteins

GH1 (1): CP971_02995 [QEU98419.1]
GH3 (2): CP971_12300 [QEU99964.1]; CP971_01700 [QEU98210.1]
GH3+CBM13 (1): CP971_23680 [QEV01836.1]
GH4 (1): CP971_09725 [QEU99542.1]
GH5 (3): CP971_10155 [QEU99614.1]; CP971_31720 [QEV04367.1]; CP971_29235 [QEV02763.1]
GH6 (1): CP971_21570 [QEV01495.1]
GH10+CBM13+GH62 (1): CP971_15475 [QEV00489.1]
GH12+CBM13 (1): CP971_12360 [QEU99975.1]
GH13 (5): CP971_04955 [QEU98738.1]; CP971_11685 (TreS) [QEU99857.1]; CP971_04250 [QEU98625.1]; CP971_11680 [QEV03910.1]; CP971_25300 (TreY) [QEV02114.1]
GH13+CBM20 (1): CP971_24075 [QEV01908.1]
GH13+CBM41+CBM41+CBM48+GH13 (1): CP971_24065 (PulA) [QEV01906.1]
GH15 (2): CP971_08540 [QEV03835.1]; CP971_30190 [QEV02928.1]
GH16 (2): CP971_01430 [QEU98167.1]; CP971_24045 [QEV01902.1]
GH16+CBM13 (1): CP971_29755 [QEV02856.1]
GH18+CBM16 (1): CP971_06560 [QEU99005.1]
GH18+CBM5 (2): CP971_07350 [QEU99136.1]; CP971_23625 [QEV01827.1]
GH19 (1): CP971_13875 [QEV00224.1]
GH20 (1): CP971_21010 [QEV01403.1]
GH23 (1): CP971_14885 [QEV03990.1]
GH26 (1): CP971_12370 [QEU99976.1]
GH27 (1): CP971_33055 [QEV03402.1]
GH27+CBM108 (1): CP971_31970 [QEV03226.1]
GH27+CBM13 (1): CP971_31965 [QEV03225.1]
GH28 (1): CP971_15470 [QEV00488.1]
GH31 (1): CP971_02770 [QEV03706.1]
GH31+CBM32 (1): CP971_03020 [QEU98423.1]
GH36 (1): CP971_28185 [QEV02594.1]
GH38 (2): CP971_29230 [QEV02762.1]; CP971_29265 [QEV02769.1]
GH46 (1): CP971_26805 [QEV02361.1]
GH59+CBM13 (2): CP971_03000 [QEU98420.1]; CP971_03005 [QEU98421.1]
GH65 (1): CP971_15195 [QEV00440.1]
GH77 (1): CP971_09680 (MalQ) [QEU99534.1]
GH84+CBM32 (1): CP971_09685 [QEV03863.1]
GH85+CBM32 (1): CP971_29260 [QEV02768.1]
GH95 (1): CP971_03095 [QEU98435.1]
GH114 (1): CP971_17195 [QEV04045.1]
GH135 (1): CP971_17200 [QEV00762.1]
GH176 (1): CP971_10485 [QEV03882.1]
GH178 (1): CP971_23725 [QEV01844.1]
GH183 (1): CP971_22740 [QEV01678.1]
GHnc (11): CP971_06775 [QEU99040.1]; CP971_03895 [QEU98570.1]; CP971_02170 [QEU98290.1]; CP971_04140 [QEU98610.1]; CP971_08850 [QEU99392.1]; CP971_01935 [QEU98248.1]; CP971_01745 [QEU98217.1]; CP971_01955 [QEU98252.1]; CP971_13165 [QEV00108.1]; CP971_29900 [QEV02882.1]; CP971_28800 [QEV02699.1]
GHnc+CBM50 (6): CP971_13400 [QEV00148.1]; CP971_08440 [QEU99322.1]; CP971_04945 [QEU98736.1]; CP971_02645 [QEU98368.1]; CP971_17445 [QEV00800.1]; CP971_28015 [QEV02563.1]
GT1 (4): CP971_03450 (fragment) [QEU98494.1]; CP971_31830 [QEV03199.1]; CP971_20455 [QEV01312.1]; CP971_30015 [QEV02903.1]
GT2 (22): CP971_01480 [QEU98175.1]; CP971_00235 [QEU97989.1]; CP971_08290 [QEU99295.1]; CP971_06110 [QEU98930.1]; CP971_03225 [QEU98457.1]; CP971_19655 [QEV01168.1]; CP971_28795 [QEV02698.1]; CP971_20175 [QEV01259.1]; CP971_30890 [QEV03043.1]; CP971_19675 [QEV01171.1]; CP971_21580 [QEV01496.1]; CP971_28345 [QEV02622.1]; CP971_12365 [QEV03925.1]; CP971_04665 [QEV03753.1]; CP971_30070 [QEV02912.1]; CP971_19685 [QEV01173.1]; CP971_16640 [QEV04033.1]; CP971_24050 [QEV01903.1]; CP971_20685 [QEV01352.1]; CP971_22545 [QEV01648.1]; CP971_20180 [QEV01260.1]; CP971_21395 [QEV01466.1]
GT4 (14): CP971_04685 [QEU98698.1]; CP971_12675 [QEV00025.1]; CP971_08890 [QEU99399.1]; CP971_03975 [QEU98584.1]; CP971_08865 [QEU99395.1]; CP971_03980 [QEU98585.1]; CP971_03260 [QEU98464.1]; CP971_23715 [QEV01842.1]; CP971_03300 [QEV03719.1]; CP971_18400 (MshA) [QEV04069.1]; CP971_17230 [QEV00768.1]; CP971_08545 [QEV03836.1]; CP971_24435 [QEV01969.1]; CP971_27085 [QEV02403.1]
GT20 (2): CP971_02970 [QEU98414.1]; CP971_14615 [QEV00353.1]
GT28 (3): CP971_01555 [QEU98189.1]; CP971_05405 [QEU98812.1]; CP971_24655 (MurG) [QEV02007.1]
GT35 (1): CP971_11675 [QEU99856.1]
GT39 (2): CP971_13630 [QEV03955.1]; CP971_23640 [QEV01829.1]
GT51 (6): CP971_21685 [QEV01512.1]; CP971_17755 [QEV00850.1]; CP971_30740 [QEV04344.1]; CP971_31110 [QEV03080.1]; CP971_16570 [QEV00663.1]; CP971_24770 [QEV02026.1]
GT81 (1): CP971_14610 [QEV00352.1]
GT87 (2): CP971_21100 [QEV01418.1]; CP971_13695 (fragment) [QEV03958.1]
GT119 (5): CP971_24650 (FtsW) [QEV02006.1]; CP971_22590 (RodA) [QEV01653.1]; CP971_16340 [QEV04024.1]; CP971_13655 [QEV00189.1]; CP971_25440 [QEV04218.1]
GT121 (1): CP971_08880 [QEV03842.1]
GTnc (4): CP971_05175 [QEU98773.1]; CP971_19010 [QEV04084.1]; CP971_18935 [QEV01045.1]; CP971_20735 [QEV01361.1]
PL12 (1): CP971_03275 [QEU98466.1]
PL14 (1): CP971_27725 (fragment) [QEV04280.1]
CE1 (1): CP971_28160 [QEV02590.1]
CE4 (2): CP971_01565 [QEU98190.1]; CP971_00900 [QEU98093.1]
CE9 (2): CP971_14645 (NagA) [QEV00358.1]; CP971_03025 (NagA) [QEV03712.1]
CE14 (4): CP971_12885 (MshB) [QEV00060.1]; CP971_00250 [QEU97991.1]; CP971_31405 (McA) [QEV04360.1]; CP971_13265 (McA) [QEV03947.1]
AA10 (2): CP971_18420 [QEV00961.1]; CP971_26735 [QEV02347.1]
CBM5+GH19 (1): CP971_28575 [QEV02664.1]
CBM12 (1): CP971_29310 [QEV02776.1]
CBM13 (13): CP971_15395 [QEV00478.1]; CP971_00375 [QEU98011.1]; CP971_03065 [QEU98431.1]; CP971_15465 [QEV00487.1]; CP971_07435 [QEU99151.1]; CP971_18925 [QEV04082.1]; CP971_34085 [QEV03569.1]; CP971_01675 [QEV03681.1]; CP971_00245 [QEV03643.1]; CP971_30305 [QEV02946.1]; CP971_33475 [QEV03473.1]; CP971_25355 [QEV02124.1]; CP971_32480 (fragment) [QEV03314.1]
CBM16 (1): CP971_06030 [QEU98918.1]
CBM16+GH18 (3): CP971_13180 [QEV00110.1]; CP971_21775 [QEV04138.1]; CP971_25895 [QEV02209.1]
CBM35 (1): CP971_14650 [QEV00359.1]
CBM48+GH13 (4): CP971_11655 (GlgX) [QEU99853.1]; CP971_25295 (TreZ) [QEV02113.1]; CP971_25305 (GlgX) [QEV02115.1]; CP971_11695 (GlgB) [QEV03911.1]
CBM50 (1): CP971_02875 [QEU98400.1]
CBM50+CBM50 (1): CP971_05645 [QEU98852.1]